Pathway: Taurine and hypotaurine metabolism - Peromyscus maniculatus bairdii (prairie deer mouse)
KEGG pathway pmav00430
Organism: Peromyscus maniculatus bairdii (prairie deer mouse) (Eukaryotes > Animals > Mammals > Rodents)
The steps and any description are KEGG's general ones. This genome's genes are matched to them by orthology.
Only part of this genome's gene assignments is listed here.
Class: Metabolism > Metabolism of other amino acids

[Reactions]
  L-Cysteine => 3-Sulfino-L-alanine. L-Cysteine + Oxygen <=> 3-Sulfino-L-alanine (R00893, EC 1.13.11.20). Catalysed by cysteine dioxygenase: Cdo1 (102917020).
  L-Cysteate => Taurine. L-Cysteate <=> Taurine + CO2 (R01682, EC 4.1.1.15). Catalysed by glutamate decarboxylase: Gad2 (102921469), Gad1 (102926878).
  Taurine => 5-L-Glutamyl-taurine. (5-L-Glutamyl)-peptide + Taurine <=> Peptide + 5-L-Glutamyl-taurine (R01687, EC 2.3.2.2). Catalysed by gamma-glutamyltranspeptidase / glutathione hydrolase: Ggt7 (102914875), Ggt6 (102919954); gamma-glutamyltranspeptidase / glutathione hydrolase / leukotriene-C4 hydrolase: Ggt5 (102908232), Ggt1 (102926508).
  Taurine => Taurocholate. Choloyl-CoA + Taurine <=> CoA + Taurocholate (R03720, EC 2.3.1.65). Catalysed by bile acid-CoA:amino acid N-acyltransferase: 102914290.
  3-Sulfino-L-alanine => Hypotaurine. 3-Sulfino-L-alanine <=> Hypotaurine + CO2 (R02466, EC 4.1.1.15). Catalysed by glutamate decarboxylase: Gad2, Gad1.
  Cysteamine => Hypotaurine. Cysteamine + Oxygen <=> Hypotaurine (R02467, EC 1.13.11.19). Catalysed by cysteamine dioxygenase: Ado (102907601).
